MapMan bin: Protein homeostasis > ubiquitin-proteasome system > ubiquitin-fold protein conjugation > Cullin-based ubiquitylation complexes > CUL4-DDB1 E3 ubiquitin ligase complexes > substrate adaptor activities > substrate adaptor (OZS3)
Species: Solanum lycopersicum
Database: MapMan bin assignment (PLAZA 5.0)
Identifier: 19.2.2.8.3.4.1
Parent bin: Protein homeostasis > ubiquitin-proteasome system > ubiquitin-fold protein conjugation > Cullin-based ubiquitylation complexes > CUL4-DDB1 E3 ubiquitin ligase complexes > substrate adaptor activities

Genes assigned to this bin (1):
- Solyc06g008110.4
